DTTP biosynthesis in Amycolatopsis camponoti

Class: Pyrimidine metabolism. Proteins placed by automatic annotation (unreviewed entries).

Member: thymidylate synthase (EC 2.1.1.45). Genes: thyA (AA23TX_03318, A0A6I8LQR3)
  dUMP + (6R)-5,10-methylene-5,6,7,8-tetrahydrofolate = 7,8-dihydrofolate + dTMP [RHEA:12104]
Member: thymidylate synthase (FAD) (EC 2.1.1.148). Genes: thyX (AA23TX_05976, A0A6I8LZ81)
  dUMP + (6R)-5,10-methylene-5,6,7,8-tetrahydrofolate + NADPH + H(+) = dTMP + (6S)-5,6,7,8-tetrahydrofolate + NADP(+) [RHEA:29043]
